GDP-alpha-D-mannose biosynthesis in Pseudoalteromonas translucida TAC125

Class: Nucleotide-sugar biosynthesis. Proteins placed by automatic annotation (unreviewed entries).

Sub-pathway: GDP-alpha-D-mannose from alpha-D-mannose 1-phosphate (GTP route)
Step 1 of 1: mannose-1-phosphate guanylyltransferase (EC 2.7.7.13). Genes: cpsB (PSHAa2920, Q3IJW3)
  alpha-D-mannose 1-phosphate + GTP + H(+) = GDP-alpha-D-mannose + diphosphate [RHEA:15229]
